Glycolysis / Gluconeogenesis in Clostridia bacterium UC5.1-2E3 (metagenomic species pangenome msp_0647)
Subsystem of Gut microbiome atlas model msp_0647, a genome-scale metabolic model of Clostridia bacterium UC5.1-2E3 (metagenomic species pangenome msp_0647). It holds 16 reactions.
The model file names no subsystems; reactions are grouped by the subsystem or pathway that their identifiers have in BiGG, VMH, KEGG or MetaCyc, so a group may be only a fragment of its pathway.

- ATP + Oxaloacetate + H+ → ADP + CO2 + Phosphoenolpyruvate in the cytosol. ATP:oxaloacetate carboxy-lyase (transphosphorylating) (EC 4.1.1.49), no gene assigned.
- ADP + Phosphoenolpyruvate → ATP + Pyruvate in the cytosol. ATP:pyruvate O2-phosphotransferase (EC 2.7.1.40), no gene assigned.
- Pyruvate + TPP + H+ → CO2 + 2-Hydroxyethyl-ThPP in the cytosol. pyruvate:thiamin diphosphate acetaldehydetransferase (EC 1.2.4.1, 2.2.1.6, 4.1.1.1), no gene assigned.
- NADH + Pyruvate + H+ → NAD + L-Lactate in the cytosol. (S)-Lactate:NAD+ oxidoreductase (EC 1.1.1.27), no gene assigned.
- CoA + Pyruvate + 2 Oxidizedferredoxin → CO2 + Acetyl-CoA + 2 H+ + 2 Reducedferredoxin in the cytosol. pyruvate:ferredoxin 2-oxidoreductase (CoA-acetylating) (EC 1.2.7.1), no gene assigned.
- 2-Phospho-D-glycerate ⇌ H2O + Phosphoenolpyruvate in the cytosol. 2-Phospho-D-glycerate hydro-lyase (EC 4.2.1.11), no gene assigned.
- NAD + Ethanol ⇌ NADH + H+ + Acetaldehyde in the cytosol. Ethanol:NAD+ oxidoreductase (EC 1.1.1.1, 1.1.1.71), no gene assigned.
- Glucose-1-phosphate ⇌ D-glucose-6-phosphate in the cytosol. alpha-D-Glucose 1-phosphate 1,6-phosphomutase (EC 5.4.2.2, 5.4.2.5), no gene assigned.
- D-glucose-6-phosphate ⇌ beta-D-Glucose 6-phosphate in the cytosol. alpha-D-Glucose 6-phosphate ketol-isomerase (EC 5.1.3.15, 5.3.1.9), no gene assigned.
- beta-D-Glucose 6-phosphate ⇌ D-fructose-6-phosphate in the cytosol. beta-D-Glucose 6-phosphate ketol-isomerase (EC 5.3.1.9), no gene assigned.
- Glyceraldehyde3-phosphate ⇌ Glycerone-phosphate in the cytosol. D-Glyceraldehyde-3-phosphate ketol-isomerase (EC 5.3.1.1), no gene assigned.
- NAD + Phosphate + Glyceraldehyde3-phosphate ⇌ NADH + 1,3-Bisphospho-D-glycerate in the cytosol. D-Glyceraldehyde-3-phosphate:NAD+ oxidoreductase(phosphorylating) (EC 1.2.1.12, 1.2.1.13, 1.2.1.59), no gene assigned.
- ADP + 1,3-Bisphospho-D-glycerate → ATP + H+ + 3-Phosphoglycerate in the cytosol. ATP:3-phospho-D-glycerate 1-phosphotransferase (EC 2.7.2.3), no gene assigned.
- 2-Phospho-D-glycerate ⇌ 3-Phosphoglycerate in the cytosol. 2-Phospho-D-glycerate 2,3-phosphomutase (EC 5.4.2.1, 5.4.2.4), no gene assigned.
- D-Glucose ⇌ beta-D-Glucose in the cytosol. alpha-D-Glucose 1-epimerase (EC 5.1.3.3), no gene assigned.
- ATP + beta-D-Glucose → ADP + beta-D-Glucose 6-phosphate in the cytosol. ATP:D-glucose 6-phosphotransferase (EC 2.7.1.1, 2.7.1.2), no gene assigned.